Organism: Pontibacter diazotrophicus. Proteins placed by automatic annotation (unreviewed entries).

Member: glycerol-3-phosphate dehydrogenase [NAD(P)(+)] (EC 1.1.1.94); glycerol-3-phosphate dehydrogenase (NAD(+)) (EC 1.1.1.8). Genes: gpsA (DXT99_03545, A0A3D8LGE2)
  sn-glycerol 3-phosphate + NAD(+) = dihydroxyacetone phosphate + NADH + H(+) [RHEA:11092]
  sn-glycerol 3-phosphate + NADP(+) = dihydroxyacetone phosphate + NADPH + H(+) [RHEA:11096]

Pathway: glycerophospholipid metabolism (membrane lipid metabolism) in Pontibacter diazotrophicus.
